Organism: Oryza alta
Source: MapMan bin assignment (PLAZA 5.0)

Genes assigned to this bin (4):
GWHGAZTO032888, GWHGAZTO037097, GWHGAZTO081915, GWHGAZTO085960

MapMan bin: RNA processing > pre-mRNA splicing > U2-type-intron-specific major spliceosome > U5 small nuclear ribonucleoprotein particle (snRNP) > protein factor (PRPF8/SUS2)
Identifier: 16.2.1.4.4
Parent bin: RNA processing > pre-mRNA splicing > U2-type-intron-specific major spliceosome > U5 small nuclear ribonucleoprotein particle (snRNP)
